One subsystem of EMBL GEMs Fictibacillus gelatini DSM 15865, a genome-scale metabolic model of Fictibacillus gelatini DSM 15865: 5 reactions and 5 genes.
The model file names no subsystems; reactions are grouped by the subsystem or pathway that their identifiers have in BiGG, VMH, KEGG or MetaCyc, so a group may be only a fragment of its pathway.

1. 4 amino 5 hydroxymethyl 2 methylpyrimidine synthetase
   5-amino-1-(5-phospho-D-ribosyl)imidazole + H2O => 4-Amino-5-hydroxymethyl-2-methylpyrimidine + Glycolaldehyde + 0.5 O2 + Phosphate  (cytosol)
   Genes: WP_026678809.1

2. Biotin synthase, EC 2.8.1.6
   Dethiobiotin + 2 Sulfur => Biotin + H+ + Hydrogen sulfide  (cytosol)
   Genes: WP_026676504.1

3. Uroporphyrinogen methyltransferase, EC 2.1.1.107
   2 S-Adenosyl-L-methionine + Uroporphyrinogen III => 2 S-Adenosyl-L-homocysteine + 2 H+ + Dihydrosirohydrochlorin  (cytosol)
   Genes: WP_026676523.1 or WP_026677678.1

4. Sirohydrochlorin dehydrogenase  NAD, EC 1.3.1.76
   NAD+ + Dihydrosirohydrochlorin => H+ + NADH + Sirohydrochlorin  (cytosol)

5. Sirohydrochlorin ferrochetalase, EC 4.99.1.4
   Fe2+ + Sirohydrochlorin => 2 H+ + Siroheme  (cytosol)
   Genes: WP_051291293.1

Genes: WP_026678809.1, WP_026676504.1, WP_051291293.1, WP_026676523.1, WP_026677678.1

Subsystem: Coenzymes and prosthetic groups